Organism: Oryzicola mucosus. Proteins placed by automatic annotation (unreviewed entries).

Member: aldose 1-epimerase (EC 5.1.3.3). Genes: ICI42_07325 (A0A8J6TYC0)
  alpha-D-glucose = beta-D-glucose [RHEA:10264]

Pathway: hexose metabolism (carbohydrate metabolism) in Oryzicola mucosus.
